Oxidative phosphorylation in Brevibacterium linens

Class: Energy metabolism. Proteins placed by automatic annotation (unreviewed entries).

Member: cytochrome-c oxidase (EC 7.1.1.9). Genes: AE0388_1052 (A0A0B9A413)
  4 Fe(II)-[cytochrome c] + O2 + 8 H(+)(in) = 4 Fe(III)-[cytochrome c] + 2 H2O + 4 H(+)(out) [RHEA:11436]
